L-ascorbate biosynthesis in Amycolatopsis rhizosphaerae

Class: Cofactor biosynthesis. Proteins placed by automatic annotation (unreviewed entries).

Other members. Genes: FNH05_27815 (A0A558B6W6)
